Disease: cellulitis
Species: Mus musculus
Database: Rat Genome Database disease ontology annotations
Description: A skin disease where there is a diffuse infection of connective tissue with severe inflammation of dermal and subcutaneous layers of the skin. Cellulitis can be caused by normal skin flora or by exogenous bacteria, and often occurs where the skin has previously been broken: cracks in the skin, cuts, blisters, burns, insect bites, surgical wounds, or sites of intravenous catheter insertion.
Identifier: DOID:3488
Synonyms: phlegmon
Parent terms: is a connective tissue disease; is a Infectious Skin Diseases; is a Suppuration
Child terms with annotated genes: paracoccidioidomycosis (13)
Evidence codes: ISO sequence orthology

Genes annotated directly (8):
- Diaph1 (diaphanous related formin 1): ISO from ClinVar
- Gjb2 (gap junction protein, beta 2): ISO from CTD PMID:16172043
- Ildr1 (immunoglobulin-like domain containing receptor 1): ISO from ClinVar PMID:24033266
- Mme (membrane metallo endopeptidase): ISO from ClinVar PMID:25741868
- Nhej1 (non-homologous end joining factor 1): ISO from ClinVar PMID:28492532
- Ryr1 (ryanodine receptor 1, skeletal muscle): ISO from ClinVar PMID:25741868
- Slc38a8 (solute carrier family 38, member 8): ISO from ClinVar PMID:25741868
- Unc80 (unc-80, NALCN activator): ISO from ClinVar

Further genes annotated to more specific terms (13):
- Cfb (complement factor B)
- Tnf (tumor necrosis factor)
- Mmp9 (matrix metallopeptidase 9)
- Ido1 (indoleamine 2,3-dioxygenase 1)
- Icam1 (intercellular adhesion molecule 1)
- Il33 (interleukin 33)
- Ccr5 (C-C motif chemokine receptor 5)
- Cd28 (CD28 antigen)
- Il18 (interleukin 18)
- H2-Eb1 (histocompatibility 2, class II antigen E beta)
- Il1b (interleukin 1 beta)
- Il1rl1 (interleukin 1 receptor-like 1)
- Mmp2 (matrix metallopeptidase 2)
